# Viral life cycle - HIV-1 - Sphaerochaeta pleomorpha
KEGG pathway sgp03250
Organism: Sphaerochaeta pleomorpha (Prokaryotes > Bacteria > Spirochaetota > Sphaerochaeta)
Derived from the reference map by orthology, which does not show that the pathway is active here.
Class: Genetic Information Processing > Information processing in viruses

Genes:
  SpiGrapes_1927: peptidyl-prolyl cis-trans isomerase (rotamase) - cyclophilin family [K03767; EC 5.2.1.8]
